Pathway: prostanoid biosynthetic pathway
Species: Heterocephalus glaber
Database: Rat Genome Database Pathway Ontology annotations
Description: Those metabolic reactions involved in the synthesis of prostanoids, a class of eicosanoids that includes several families and which has important roles in the immune and vascular systems.
Identifier: PW:0001243
Parent terms: is a eicosanoid biosynthetic pathway; is a prostanoid metabolic pathway
Child terms with annotated genes: prostaglandin biosynthetic pathway (7); thromboxane biosynthetic pathway (1); prostacyclin biosynthetic pathway (1)
Evidence codes: ISO sequence orthology

Genes annotated directly (2):
- Ptgs1 (prostaglandin-endoperoxide synthase 1): ISO PMID:22679221
- Ptgs2 (prostaglandin-endoperoxide synthase 2): ISO PMID:22679221

Further genes annotated to more specific terms (9):
- Tbxas1 (thromboxane A synthase 1)
- Akr1a1 (aldo-keto reductase family 1 member A1)
- Hpgds (hematopoietic prostaglandin D synthase)
- Ptgis (prostaglandin I2 synthase)
- Ptges3 (prostaglandin E synthase 3)
- Ptgds (prostaglandin D2 synthase)
- Ptges (prostaglandin E synthase)
- Ptges2 (prostaglandin E synthase 2)
- Prxl2b (peroxiredoxin like 2B)
